Isopentenyl diphosphate biosynthesis via DXP pathway in Propionimicrobium lymphophilum ACS-093-V-SCH5

Class: Isoprenoid biosynthesis. Proteins placed by automatic annotation (unreviewed entries).

Sub-pathway: isopentenyl diphosphate from 1-deoxy-D-xylulose 5-phosphate
Step 1 of 6: 1-deoxy-D-xylulose-5-phosphate reductoisomerase (EC 1.1.1.267). Genes: dxr (HMPREF9306_00973, S2W0X2)
  2-C-methyl-D-erythritol 4-phosphate + NADP(+) = 1-deoxy-D-xylulose 5-phosphate + NADPH + H(+) [RHEA:13717]
Step 2 of 6: 2-C-methyl-D-erythritol 4-phosphate cytidylyltransferase (EC 2.7.7.60). Genes: ispD (HMPREF9306_00112, S2WN07)
  2-C-methyl-D-erythritol 4-phosphate + CTP + H(+) = 4-CDP-2-C-methyl-D-erythritol + diphosphate [RHEA:13429]
Step 3 of 6: 4-(cytidine 5'-diphospho)-2-C-methyl-D-erythritol kinase (EC 2.7.1.148). Genes: ispE (HMPREF9306_00784, S2WKS5)
  4-CDP-2-C-methyl-D-erythritol + ATP = 4-CDP-2-C-methyl-D-erythritol 2-phosphate + ADP + H(+) [RHEA:18437]
Step 4 of 6: 2-C-methyl-D-erythritol 2,4-cyclodiphosphate synthase (EC 4.6.1.12). Genes: ispF (HMPREF9306_00111, S2W4F2)
  4-CDP-2-C-methyl-D-erythritol 2-phosphate = 2-C-methyl-D-erythritol 2,4-cyclic diphosphate + CMP [RHEA:23864]
Step 5 of 6: (E)-4-hydroxy-3-methylbut-2-enyl-diphosphate synthase (flavodoxin) (EC 1.17.7.3). Genes: ispG (HMPREF9306_00974, S2X0C2)
  (2E)-4-hydroxy-3-methylbut-2-enyl diphosphate + oxidized [flavodoxin] + H2O + 2 H(+) = 2-C-methyl-D-erythritol 2,4-cyclic diphosphate + reduced [flavodoxin] [RHEA:43604]
Step 6 of 6: 4-hydroxy-3-methylbut-2-enyl diphosphate reductase (EC 1.17.7.4). Genes: ispH (HMPREF9306_00563, S2WZ62)
  isopentenyl diphosphate + 2 oxidized [2Fe-2S]-[ferredoxin] + H2O = (2E)-4-hydroxy-3-methylbut-2-enyl diphosphate + 2 reduced [2Fe-2S]-[ferredoxin] + 2 H(+) [RHEA:24488]
  dimethylallyl diphosphate + 2 oxidized [2Fe-2S]-[ferredoxin] + H2O = (2E)-4-hydroxy-3-methylbut-2-enyl diphosphate + 2 reduced [2Fe-2S]-[ferredoxin] + 2 H(+) [RHEA:24825]
